AGORA2 Megasphaera elsdenii DSM 20460, a genome-scale metabolic model of Megasphaera elsdenii DSM 20460: subsystems with one or two reactions
Reactions are grouped by the subsystem they have in other AGORA2 strains.

Aminobenzoate degradation
1. 4-Nitrophenyl phosphate phosphohydrolase, EC 3.1.3.1, 3.1.3.2, 3.1.3.41
   4-nitrophenyl phosphate(2-) + H2O -> H+ + phosphate + 4-Hydroxynitrobenzene, p-Nitrophenol  (cytoplasm)
   Genes: g.28311.CDS.806

Beta-alanine metabolism
1. Aminobutyraldehyde Dehydrogenase, EC 1.2.1.-, 1.2.1.19, 1.2.1.3
   4-Aminobutanal + H2O + NAD+ -> 4-Aminobutanoate + 2 H+ + NADH  (cytoplasm)
   Genes: g.28311.CDS.388
2. 4-Aminobutyraldehyde:nad[c]+ oxidoreductase, EC 1.2.1.3
   4-Aminobutanal + H2O + NADP+ <-> 4-Aminobutanoate + 2 H+ + NADPH  (cytoplasm)
   Genes: g.28311.CDS.388

Drug metabolism
1. Glycerone Phosphate Phosphohydrolase (Fostamatinib), periplasmatic
   O2 [periplasm] + R788 (Fostamatinib) [periplasm] -> CO2 [periplasm] + H+ [cytoplasm] + phosphate [cytoplasm] + R406 [periplasm]
2. Cytidine Deaminase (Gemcitabine)
   Gemcitabine + H2O + H+ -> 2,2-Difluorodeoxyuridine + Ammonium  (cytoplasm)
   Genes: 907.4.17.peg

Benzoate degradation
1. 4-carboxymuconolactone decarboxylase, EC 4.1.1.44
   2-Carboxy-2,5-dihydro-5-oxofuran-2-acetate + H+ -> 5-Oxo-4,5-dihydrofuran-2-acetate + CO2  (cytoplasm)
   Genes: g.28311.CDS.1229 or g.28311.CDS.1595 or g.28311.CDS.1974
2. muconate cycloisomerase, EC 5.5.1.1
   cis,cis-Muconate + H+ <-> mucolactone  (cytoplasm)
   Genes: g.28311.CDS.366

Nucleotide sugar metabolism
1. Glucose-1-Phosphate Thymidylyltransferase, EC 2.7.7.24
   dTTP + D-Glucose 1-phosphate + H+ -> dTDP-glucose(2-) + Diphosphate  (cytoplasm)
   Genes: g.28311.CDS.48
2. DTDPglucose 4, 6-Dehydratase, EC 4.2.1.46
   dTDP-glucose(2-) -> dTDP-4-dehydro-6-deoxy-alpha-D-glucose(2-) + H2O  (cytoplasm)
   Genes: g.28311.CDS.665

tRNA Charging
1. glutamyl-tRNA reductase, EC 1.2.1.70
   L-Glutamyl-tRNA(Glu) + H+ + NADPH -> L-Glutamate 1-semialdehyde + NADP+ + tRNA (Glu)  (cytoplasm)
   Genes: g.28311.CDS.352
2. Glutamyl-tRNA synthetase, EC 6.1.1.17
   ATP + L-glutamate + tRNA (Glu) -> AMP + L-Glutamyl-tRNA(Glu) + Diphosphate  (cytoplasm)
   Genes: g.28311.CDS.1594

Tetrahydrobiopterin metabolism
1. GTP Cyclohydrolase I, EC 3.5.4.16
   GTP + H2O -> 7,8-dihydroneopterin 3-triphosphate(4-) + Formate + H+  (cytoplasm)
   Genes: 907.4.1492_1.peg

Miscellaneous
1. Carboxylic Acid Dissociation, EC 4.2.1.1
   CO2 + H2O <-> H+ + Bicarbonate  (cytoplasm)

Nitrogen metabolism
1. Nitrogenase, EC 1.19.6.1
   16 ATP + 8 Reduced ferredoxin + 16 H2O + 2 Nitrogen -> 16 ADP + 8 Oxidized ferredoxin + 2 Hydrogen + 12 H+ + 4 Ammonium + 16 phosphate  (cytoplasm)
   Genes: g.28311.CDS.595 or g.28311.CDS.821

Oxidative phosphorylation
1. Inorganic Diphosphatase, EC 3.6.1.1
   H2O + Diphosphate -> H+ + 2 phosphate  (cytoplasm)
   Genes: g.28311.CDS.695

Selenoamino acid metabolism
1. Selenophosphate Synthase, EC 2.7.9.3
   ATP + H2O + Selenide -> AMP + phosphate + Selenophosphate  (cytoplasm)
   Genes: g.28311.CDS.1696 or g.28311.CDS.1140

Naphthalene degradation
1. Acetyl-CoA:acetoacetyl-CoA transferase, alpha subunit (EC 2.8.3.8), EC 2.8.3.-
   Naphthyl-2-methyl-succinic acid + Succinyl-CoA <-> Naphthyl-2-methyl-succinyl-CoA + Succinate  (cytoplasm)
   Genes: unknown gene and (g.28311.CDS.346 or g.28311.CDS.1572 or g.28311.CDS.967 or g.28311.CDS.113 or g.28311.CDS.2099)

ROS detoxification
1. hydrogen peroxide reductase (thioredoxin), EC 1.11.1.7
   Hydrogen peroxide + Reduced thioredoxin -> 2 H2O + Oxidized thioredoxin  (cytoplasm)
   Genes: g.28311.CDS.1425 or g.28311.CDS.952

Zeatin biosynthesis
1. Thiazole tautomerase (TenI)
   2-[(2R,5Z)-2-Carboxy-4-methylthiazol-5(2H)-ylidene]ethyl phosphate <-> 4-Methyl-5-[2-(phosphonooxy)ethyl]-1,3-thiazole-2-carboxylate  (cytoplasm)
   Genes: 907.4.688_3.peg

Unassigned
1. ATP:(R)-Glycerate 3-Phosphotransferase Ec:2.7.1.31
   ATP + D-glycerate -> 3-Phospho-D-glycerate + ADP + H+  (cytoplasm)
   Genes: g.28311.CDS.1664